methylglyoxal degradation III

Organism: Panicum virgatum
Source: SwitchgrassCyc enzyme list, placed on PMN pathways by enzyme name (computationally predicted pathway/genome database)

Steps:
1. H+ + methylglyoxal + NADPH => hydroxyacetone + NADP+ (EC 1.1.1.21; RXN0-4281)
   enzyme: methylglyoxal reductase, encoded by Pavir.2KG074700, Pavir.2KG593901, Pavir.1NG509300, Pavir.3NG177447, Pavir.9KG220185, Pavir.9KG227700, Pavir.9KG220485, Pavir.3KG140100, Pavir.1KG173300, Pavir.1KG534400, Pavir.5KG149300, Pavir.9NG335600, Pavir.9NG484628, Pavir.9NG335673, Pavir.9NG335900, Pavir.2NG256027, Pavir.2NG024300
2. hydroxyacetone + NADH + H+ <=> (S)-propane-1,2-diol + NAD+ (RXN-8632)
   no enzyme is linked to this step in the database

Genes (17): Pavir.2KG074700, Pavir.2KG593901, Pavir.1NG509300, Pavir.3NG177447, Pavir.9KG220185, Pavir.9KG227700, Pavir.9KG220485, Pavir.3KG140100, Pavir.1KG173300, Pavir.1KG534400, Pavir.5KG149300, Pavir.9NG335600, Pavir.9NG484628, Pavir.9NG335673, Pavir.9NG335900, Pavir.2NG256027, Pavir.2NG024300

Identifier: PWY-5453
Pathway class: Methylglyoxal Detoxification
Linked pathways: methylglyoxal -> L-threonine degradation III (to methylglyoxal)
Evidence in the reference record: experimental

Summary (from the reference record of this pathway):
General Background

Methylglyoxal is produced in small amounts during glycolysis (via glycerone phosphate), fatty acid metabolism (via acetone), and protein metabolism (via aminoacetone). Methylglyoxal is highly toxic, most likely as a result of its interaction with protein side chains (see [PMID 10597025] for a review). There are several pathways for the detoxification of methylglyoxal, based on different enzymes that are able to convert methylglyoxal to less toxic compounds. These enzymes include glyoxalase enzymes, methylglyoxal reductases, aldose reductases, aldehyde reductases and methylglyoxal dehydrogenases.

About This Pathway

There are several pathways for the removal of methylglyoxal. In this pathway, methylglyoxal is reduced to acetol by the action of various enymes possessing L-glyceraldehyde 3-phosphate reductase activity. Most of the enzymes that have been characterized with this activity belong to the family of NADPH-dependent aldo-keto reductases (AKRs). For example, the human aldose reductase (EC 1.1.1.21) and aldehyde reductase (EC 1.1.1.2) are both capable of reducing methylglyoxal to acetol [PMID 1537826]. Other mammalian AKRs that were shown to catalyze this reaction include AKR1, AKR1A, AKR1B1, AKR7, AKR7A2 and AKR7A5 [PMID 16919, 10510318, 12123834, 12604212].

Several Escherichia coli K-12 enzymes homologous to the mammalian AKRs have also been shown to catalyze the same reaction [PMID 9095467]. Overexpression of the aldo-keto reductase AKR14A1, encoded by the yghZ gene, leads to increased resistance to methylglyoxal [PMID 12583903]. In addition, three other genes ( yeaE, dkgA, and dkgB) were shown to encode proteins with similar activities [PMID 16077126]. All four proteins were purified, and shown to catalyze the reaction in vitro, in the presence of NADPH. A similar enzyme has been identified in cyanobacteria [PMID 16804176].

A variation has been found in the Saccharomycete fungus Cyberlindnera mrakii, in which an NADH-dependent methylglyoxal reductase has been documented [Inoue92].

Prolonged incubations of Escherichia coli cell-free extracts with methylglyoxal resulted in conversion of acetol to (S)-propane-1,2-diol [PMID 16077126]. The enzyme proposed to catalyze this reaction is L-1,2-propanediol dehydrogenase / glycerol dehydrogenase [PMID 6183251, 3920199]. A similar conversion has been observed in other microorganisms, such as Thermoanaerobacterium thermosaccharolyticum [Cameron86]. In bacteria (S)-propane-1,2-diol is a dead-end metabolite and exits the cell rapidly [PMID 2644239].

The same reaction has also been observed in mammalian systems, where it is catalyzed by aldose reductase [PMID 1537826]. In mammals (S)-propane-1,2-diol is metabolized in the liver to L-lactate [PMID 1537826].
